Aspartate biosynthesis I

Organism: Eragrostis tef
Source: Plant Reactome R-ETE-1119281; GO: L-aspartate biosynthetic process (GO:0006532)

Inferred computationally, by protein orthology, from the curated rice pathway; names of forms and residue numbers follow that pathway's proteins.

Parent pathway: Amino acid biosynthesis

Steps:

Step 1. Aspartate aminotransferase
Equation: L-Glu + OA -> L-Asp + 2OG
Location: cytosol
Catalysed by: aspartate transaminase, L-aspartate:2-oxoglutarate transaminase activity (EC 2.6.1.1)
Where:
  L-Glu = L-glutamate(1-)
  OA = oxaloacetate(2-)
  L-Asp = L-aspartate(1-)
  2OG = 2-oxoglutarate(2-)
  aspartate transaminase = any of Homologues of aspartate transaminase (LOC_OS02G14110), Homologues of aspartate transaminase (LOC_OS02G55420), Homologues of aspartate aminotransferase (LOC_OS01G55540), Homologues of aspartate transaminase, Et_3B_029884
  Homologues of aspartate transaminase (LOC_OS02G14110) = any of Et_1A_007723, Et_1B_012518
  Homologues of aspartate transaminase (LOC_OS02G55420) = any of Et_1B_010780, Et_1A_005878
  Homologues of aspartate aminotransferase (LOC_OS01G55540) = any of Et_3A_025041, Et_3B_029415
  Homologues of aspartate transaminase = any of Et_2A_017352, Et_2B_021339
Follows, from another pathway: Asparaginase (in Asparagine degradation I)
Leads on, in another pathway, to: Formation of L-Asn catalyzed by asparagine synthase (in Asparagine biosynthesis)

Genes (9): Et_1A_005878, Et_1A_007723, Et_1B_010780, Et_1B_012518, Et_2A_017352, Et_2B_021339, Et_3A_025041, Et_3B_029415, Et_3B_029884